A KEGG organism pathway
Organism: Thiohalobacter sp. COW1 (Prokaryotes > Bacteria > other Gammaproteobacteria > Thiohalobacter)
Genes are placed on KEGG's reference pathway by orthology. The organism may not use every step.
Only part of this genome's gene assignments is listed here.

## Reaction sequence 1
Step 1: 2-Oxoglutarate + Enzyme N6-(lipoyl)lysine => [Dihydrolipoyllysine-residue succinyltransferase] S-succinyldihydrolipoyllysine. 2-Oxoglutarate + Thiamin diphosphate <=> 3-Carboxy-1-hydroxypropyl-ThPP + CO2 (R00621, EC 1.2.4.2). Catalysed by 2-oxoglutarate dehydrogenase E1 component: sucA (TspCOW1_07690). Then: 3-Carboxy-1-hydroxypropyl-ThPP + Enzyme N6-(lipoyl)lysine <=> [Dihydrolipoyllysine-residue succinyltransferase] S-succinyldihydrolipoyllysine + Thiamin diphosphate (R03316, EC 1.2.4.2). Catalysed by 2-oxoglutarate dehydrogenase E1 component: sucA. Alternatively: 2-Oxoglutarate + Enzyme N6-(lipoyl)lysine <=> [Dihydrolipoyllysine-residue succinyltransferase] S-succinyldihydrolipoyllysine + CO2 (R01700, EC 1.2.4.2). Catalysed by 2-oxoglutarate dehydrogenase E1 component: sucA.
Step 2: [Dihydrolipoyllysine-residue succinyltransferase] S-succinyldihydrolipoyllysine <=> Succinyl-CoA + Enzyme N6-(dihydrolipoyl)lysine. Succinyl-CoA + Enzyme N6-(dihydrolipoyl)lysine <=> CoA + [Dihydrolipoyllysine-residue succinyltransferase] S-succinyldihydrolipoyllysine (R02570, EC 2.3.1.61). Catalysed by 2-oxoglutarate dehydrogenase E2 component (dihydrolipoamide succinyltransferase): sucB (TspCOW1_07700).
Step 3: Enzyme N6-(dihydrolipoyl)lysine <=> Enzyme N6-(lipoyl)lysine. Enzyme N6-(dihydrolipoyl)lysine + NAD+ <=> Enzyme N6-(lipoyl)lysine + NADH + H+ (R07618, EC 1.8.1.4). Catalysed by dihydrolipoyl dehydrogenase: lpdG (TspCOW1_07710), TspCOW1_27510, TspCOW1_32580.
Step 4: Succinyl-CoA <=> Succinate. ATP + Succinate + CoA <=> ADP + Orthophosphate + Succinyl-CoA (R00405, EC 6.2.1.5). Catalysed by succinyl-CoA synthetase alpha subunit: sucD (TspCOW1_31810); succinyl-CoA synthetase beta subunit: sucC (TspCOW1_31800).
Step 5: Succinate <=> Fumarate. Quinone + Succinate <=> Hydroquinone + Fumarate (R02164, EC 1.3.5.1). Catalysed by succinate dehydrogenase flavoprotein subunit: sdhA (TspCOW1_05100); succinate dehydrogenase iron-sulfur subunit: sdhB (TspCOW1_05110).
Step 6: Fumarate <=> (S)-Malate. (S)-Malate <=> Fumarate + H2O (R01082, EC 4.2.1.2). Catalysed by fumarate hydratase, class II: fumC1 (TspCOW1_18550).
Step 7: (S)-Malate => Oxaloacetate. (S)-Malate + Quinone <=> Oxaloacetate + Hydroquinone (R00361, EC 1.1.5.4). Catalysed by malate dehydrogenase (quinone): mqo (TspCOW1_08870).

## Reaction sequence 2
Step 1: Oxaloacetate + Acetyl-CoA <=> Citrate. Citrate + CoA <=> Acetyl-CoA + H2O + Oxaloacetate (R00351, EC 2.3.3.1, 2.3.3.5). Catalysed by citrate synthase: gltA_1 (TspCOW1_08090); 2-methylcitrate synthase: gltA_2 (TspCOW1_30600).
Step 2: Citrate <=> Isocitrate. Citrate <=> cis-Aconitate + H2O (R01325, EC 4.2.1.3). Catalysed by aconitate hydratase A / 2-methylisocitrate dehydratase: TspCOW1_06590. Then: Isocitrate <=> cis-Aconitate + H2O (R01900, EC 4.2.1.3). Catalysed by aconitate hydratase A / 2-methylisocitrate dehydratase: TspCOW1_06590. Alternatively: Citrate <=> Isocitrate (R01324, EC 4.2.1.3). Catalysed by aconitate hydratase A / 2-methylisocitrate dehydratase: TspCOW1_06590.
Step 3: Isocitrate => 2-Oxoglutarate. Isocitrate + NADP+ <=> Oxalosuccinate + NADPH + H+ (R01899, EC 1.1.1.42). Catalysed by isocitrate dehydrogenase: icd (TspCOW1_06650), TspCOW1_09910. Then: Oxalosuccinate <=> 2-Oxoglutarate + CO2 (R00268, EC 1.1.1.42). Catalysed by isocitrate dehydrogenase: icd, TspCOW1_09910. Alternatively: Isocitrate + NADP+ <=> 2-Oxoglutarate + CO2 + NADPH + H+ (R00267, EC 1.1.1.42). Catalysed by isocitrate dehydrogenase: icd, TspCOW1_09910.

## Reaction sequence 3 (genes listed for only part of it)
Step 1: Pyruvate + Thiamin diphosphate => 2-(alpha-Hydroxyethyl)thiamine diphosphate. Pyruvate + Thiamin diphosphate <=> 2-(alpha-Hydroxyethyl)thiamine diphosphate + CO2 (R00014, EC 1.2.4.1). Catalysed by pyruvate dehydrogenase E1 component subunit alpha: pdhA (TspCOW1_32560); pyruvate dehydrogenase E1 component subunit beta: TspCOW1_32570.
Step 2: 2-(alpha-Hydroxyethyl)thiamine diphosphate + Enzyme N6-(lipoyl)lysine <=> [Dihydrolipoyllysine-residue acetyltransferase] S-acetyldihydrolipoyllysine + Thiamin diphosphate (R03270, EC 1.2.4.1). Catalysed by pyruvate dehydrogenase E1 component subunit alpha: pdhA; pyruvate dehydrogenase E1 component subunit beta: TspCOW1_32570.
Step 3: [Dihydrolipoyllysine-residue acetyltransferase] S-acetyldihydrolipoyllysine <=> Acetyl-CoA + Enzyme N6-(dihydrolipoyl)lysine. Reaction R02569.
Alternative to steps 1-3: Pyruvate => Acetyl-CoA. Pyruvate + CoA + NAD+ <=> Acetyl-CoA + CO2 + NADH + H+ (R00209, EC 1.2.1.104). Catalysed by pyruvate dehydrogenase E1 component subunit alpha: pdhA; pyruvate dehydrogenase E1 component subunit beta: TspCOW1_32570; dihydrolipoyl dehydrogenase: lpdG, TspCOW1_27510, TspCOW1_32580. Alternatively: 2 Reduced ferredoxin + Acetyl-CoA + CO2 + 2 H+ <=> 2 Oxidized ferredoxin + Pyruvate + CoA (R01196, EC 1.2.7.1). Catalysed by pyruvate-ferredoxin/flavodoxin oxidoreductase: TspCOW1_14200. Alternatively: Pyruvate + CoA + Oxidized flavodoxin <=> Acetyl-CoA + CO2 + Reduced flavodoxin (R10866, EC 1.2.8.1). Catalysed by pyruvate-ferredoxin/flavodoxin oxidoreductase: TspCOW1_14200.
Step 4: Enzyme N6-(dihydrolipoyl)lysine <=> Enzyme N6-(lipoyl)lysine. Reaction R07618 (lpdG, TspCOW1_27510, TspCOW1_32580), as in step 3 of reaction sequence 1.

## Further reactions
Pyruvate => Oxaloacetate. ATP + Pyruvate + HCO3- <=> ADP + Orthophosphate + Oxaloacetate (R00344, EC 6.4.1.1). Catalysed by pyruvate carboxylase subunit A: TspCOW1_08220; pyruvate carboxylase subunit B: oadA (TspCOW1_08240).

Name of this pathway: Citrate cycle (TCA cycle) - Thiohalobacter sp. COW1
KEGG pathway thic00020
Class: Metabolism > Carbohydrate metabolism

## Modules complete in this genome
Citrate cycle, first carbon oxidation, oxaloacetate => 2-oxoglutarate (M00010)
Citrate cycle, second carbon oxidation, 2-oxoglutarate => oxaloacetate (M00011)
Pyruvate oxidation, pyruvate => acetyl-CoA (M00307)
